A KEGG organism pathway
Organism: Paraphotobacterium marinum (Prokaryotes > Bacteria > other Gammaproteobacteria > Paraphotobacterium)
The steps and any description are KEGG's general ones. This genome's genes are matched to them by orthology.

## Interactions and regulation (reference wiring, genes placed by orthology)
Key: -> activation, -| inhibition, => induced expression, =| repressed expression, --- binding, -+- dissociation, ..> indirect effect, -/- lost interaction, ... state change.
D-Glucose is linked to CF386_05470 [crr] (relation type not given)
CF386_05470 [crr] is linked to D-Glucose 6-phosphate (relation type not given)
CF386_05480 [ptsH] -> CF386_05470 [crr]; CF386_05685 [nagE]; CF386_11200 [mtlA] (phosphorylation)
CF386_05685 [nagE] is linked to N-Acetyl-D-glucosamine 6-phosphate (relation type not given)
CF386_05470 [crr] is linked to Maltose 6'-phosphate/D-Glucose 6-phosphate (relation type not given)
CF386_05470 [crr] is linked to Arbutin 6-phosphate/Salicin 6-phosphate/6-Phospho-beta-D-glucosyl-(1,4)-D-glucose (relation type not given)
CF386_05470 [crr] is linked to N-Acetylmuramic acid 6-phosphate (relation type not given)
CF386_05470 [crr] is linked to alpha,alpha'-Trehalose 6-phosphate (relation type not given)
CF386_11200 [mtlA] is linked to D-Mannitol 1-phosphate (relation type not given)
N-Acetyl-D-glucosamine is linked to CF386_05685 [nagE] (relation type not given)
Maltose/D-Glucose is linked to CF386_05470 [crr] (relation type not given)
Arbutin/Salicin/Cellobiose is linked to CF386_05470 [crr] (relation type not given)
alpha,alpha-Trehalose is linked to CF386_05470 [crr] (relation type not given)
N-Acetylmuramate is linked to CF386_05470 [crr] (relation type not given)
Mannitol is linked to CF386_11200 [mtlA] (relation type not given)

## Genes
CF386_05480: HPr family phosphocarrier protein [K02784]
CF386_05470: PTS glucose transporter subunit IIA [K02777; EC 2.7.1.-]
CF386_05685: PTS N-acetylmuramic acid transporter subunit IIBC [K02804; EC 2.7.1.193]
CF386_11200: PTS mannitol transporter subunit IICBA [K02800; EC 2.7.1.197]

This pathway is Phosphotransferase system (PTS) - Paraphotobacterium marinum.
KEGG pathway pmai02060
Class: Environmental Information Processing > Membrane transport

The phosphoenolpyruvate (PEP)-dependent phosphotransferase system (PTS) is a major mechanism used by bacteria for uptake of carbohydrates, particularly hexoses, hexitols, and disaccharides, where the source of energy is from PEP. The PTS consists of two general components, enzyme I (EI) and histidine phosphocarrier protein (HPr), and of membrane-bound sugar specific permeases (enzymes II). Each enzyme II (EII) complex consists of one or two hydrophobic integral membrane domains (domains C and D) and two hydrophilic domains (domains A and B). EII complexes may exist as distinct proteins or as a single multidomain protein. The PTS catalyzes the uptake of carbohydrates and their conversion into their respective phosphoesters during transport. There are four successive phosphoryl transfers in the PTS. Initial autophosphorylation of EI, using PEP as a substrate, is followed by transfer of the phosphoryl group from EI to HPr. EIIA catalyzes the self-phosphoryl transfer from HPr after which the phosphoryl group is transferred to histidine or cysteine residues of EIIB. The sugar is transported through the membrane-bound EIIC and is phosphorylated by the appropriate sugar-specific EIIB.
